MapMan bin: Nutrient uptake > metal homeostasis > iron > regulation > iron-binding sensor (HRZ/BRUTUS)
Species: Zea mays
Database: MapMan bin assignment (PLAZA 5.0)
Identifier: 25.4.2.1.1
Parent bin: Nutrient uptake > metal homeostasis > iron > regulation

Genes assigned to this bin (2):
- LOC103630692 (zinc finger protein-related)
- LOC541975 (putative zinc finger protein)
